Cell cycle organisation > cell cycle control > regulation > regulatory helicase (RTEL)
Acer truncatum, MapMan bin assignment (PLAZA 5.0)

Identifier: 13.1.2.6
Parent bin: Cell cycle organisation > cell cycle control > regulation

Genes assigned to this bin (1):
- Atru.chr1.3271
